Biotin metabolism - Cheilinus undulatus (humphead wrasse)
KEGG pathway cud00780
Organism: Cheilinus undulatus (humphead wrasse) (Eukaryotes > Animals > Fishes > other Teleostei)
The steps and any description are KEGG's general ones. This genome's genes are matched to them by orthology.
Class: Metabolism > Metabolism of cofactors and vitamins

## Reactions
* Malonyl-[acp] methyl ester => 3-Ketoglutaryl-[acp] methyl ester. Malonyl-[acp] methyl ester + Malonyl-[acyl-carrier protein] <=> 3-Ketoglutaryl-[acp] methyl ester + CO2 + Acyl-carrier protein (R10115, EC 2.3.1.179). Catalysed by 3-oxoacyl-[acyl-carrier-protein] synthase II: oxsm (121523261).
* Glutaryl-[acp] methyl ester => 3-Ketopimeloyl-[acp] methyl ester. Glutaryl-[acp] methyl ester + Malonyl-[acyl-carrier protein] <=> 3-Ketopimeloyl-[acp] methyl ester + CO2 + Acyl-carrier protein (R10119, EC 2.3.1.179). Catalysed by 3-oxoacyl-[acyl-carrier-protein] synthase II: oxsm.
* Biocytin => L-Lysine + Biotin. Biocytin + H2O <=> Biotin + L-Lysine (R01077, EC 3.5.1.12). Catalysed by biotinidase: 121523277, 121523334, 121523416, 121524115, 121524298, 121524362.
